# Riboflavin metabolism - Methylophaga marina
KEGG pathway mmaf00740
Organism: Methylophaga marina (Prokaryotes > Bacteria > other Gammaproteobacteria > Methylophaga)
Projected from a reference pathway through KEGG orthologs, so not all of it need apply to this organism.
Class: Metabolism > Metabolism of cofactors and vitamins

## Riboflavin biosynthesis, plants and bacteria, GTP => riboflavin/FMN/FAD (module M00125, partly present)
1) GTP => 2,5-Diamino-6-(5-phospho-D-ribosylamino)pyrimidin-4(3H)-one. GTP + 4 H2O <=> Formate + 2,5-Diamino-6-(5-phospho-D-ribosylamino)pyrimidin-4(3H)-one + 2 Orthophosphate (R00425, EC 3.5.4.25). Catalysed by GTP cyclohydrolase II: ribA (GCM100_13820); 3,4-dihydroxy 2-butanone 4-phosphate synthase / GTP cyclohydrolase II: ribB_1 (GCM100_22070), ribB_2 (GCM100_26540).
2) 2,5-Diamino-6-(5-phospho-D-ribosylamino)pyrimidin-4(3H)-one => 5-Amino-6-(5'-phosphoribosylamino)uracil. 2,5-Diamino-6-(5-phospho-D-ribosylamino)pyrimidin-4(3H)-one + H2O <=> 5-Amino-6-(5'-phosphoribosylamino)uracil + Ammonia (R03459, EC 3.5.4.26). Catalysed by diaminohydroxyphosphoribosylaminopyrimidine deaminase / 5-amino-6-(5-phosphoribosylamino)uracil reductase: ribD (GCM100_26520).
3) 5-Amino-6-(5'-phosphoribosylamino)uracil => 5-Amino-6-(5'-phospho-D-ribitylamino)uracil. 5-Amino-6-(5'-phospho-D-ribitylamino)uracil + NADP+ <=> 5-Amino-6-(5'-phosphoribosylamino)uracil + NADPH + H+ (R03458, EC 1.1.1.193). Catalysed by diaminohydroxyphosphoribosylaminopyrimidine deaminase / 5-amino-6-(5-phosphoribosylamino)uracil reductase: ribD.
4) 5-Amino-6-(5'-phospho-D-ribitylamino)uracil => 5-Amino-6-(1-D-ribitylamino)uracil. Reaction R07280. No gene is listed for this step.
5) New starting compound: D-Ribulose 5-phosphate => L-3,4-Dihydroxybutan-2-one 4-phosphate. D-Ribulose 5-phosphate <=> L-3,4-Dihydroxybutan-2-one 4-phosphate + Formate (R07281, EC 4.1.99.12). Catalysed by 3,4-dihydroxy 2-butanone 4-phosphate synthase / GTP cyclohydrolase II: ribB_1, ribB_2.
6) 5-Amino-6-(1-D-ribitylamino)uracil + L-3,4-Dihydroxybutan-2-one 4-phosphate => 6,7-Dimethyl-8-(D-ribityl)lumazine. 5-Amino-6-(1-D-ribitylamino)uracil + L-3,4-Dihydroxybutan-2-one 4-phosphate <=> 6,7-Dimethyl-8-(D-ribityl)lumazine + 2 H2O + Orthophosphate (R04457, EC 2.5.1.78). Catalysed by 6,7-dimethyl-8-ribityllumazine synthase: ribH (GCM100_22170).
7) 6,7-Dimethyl-8-(D-ribityl)lumazine => Riboflavin. 2 6,7-Dimethyl-8-(D-ribityl)lumazine <=> Riboflavin + 5-Amino-6-(1-D-ribitylamino)uracil (R00066, EC 2.5.1.9). Catalysed by riboflavin synthase: ribC (GCM100_26530).
8) Riboflavin => FMN. ATP + Riboflavin <=> ADP + FMN (R00549, EC 2.7.1.26). Catalysed by riboflavin kinase / FMN adenylyltransferase: GCM100_07730.
9) FMN => FAD. ATP + FMN <=> Diphosphate + FAD (R00161, EC 2.7.7.2). Catalysed by riboflavin kinase / FMN adenylyltransferase: GCM100_07730.

## Further reactions
  Reduced FMN => Dimethylbenzimidazole. Reduced FMN + Oxygen <=> Dimethylbenzimidazole + D-Erythrose 4-phosphate + H2O (R09083, EC 1.13.11.79). Catalysed by 5,6-dimethylbenzimidazole synthase: GCM100_26940.
  Dimethylallyl phosphate + Reduced FMN => Prenylated FMNH2. Dimethylallyl phosphate + Reduced FMN <=> Prenylated FMNH2 + Orthophosphate (R11225, EC 2.5.1.129). Catalysed by flavin prenyltransferase: ubiX (GCM100_10440).
  Dimethylallyl diphosphate => Dimethylallyl phosphate. Dimethylallyl diphosphate + H2O <=> Dimethylallyl phosphate + Orthophosphate (R12896, EC 3.6.1.-). Catalysed by ADP-ribose diphosphatase: nudF (GCM100_28770).

## Compounds on the reference map, across all species
FAD; GTP; FMN; D-Ribulose 5-phosphate; Dimethylallyl diphosphate; Riboflavin; Ribitol; Reduced riboflavin; 5-Amino-6-(5'-phosphoribosylamino)uracil; 2,5-Diamino-6-(5-phospho-D-ribosylamino)pyrimidin-4(3H)-one; FADH2; Prenol; Lumichrome; Reduced FMN; Dimethylbenzimidazole; 6,7-Dimethyl-8-(D-ribityl)lumazine; 5-Amino-6-(5'-phospho-D-ribitylamino)uracil; 5-Amino-6-(1-D-ribitylamino)uracil; 7-Hydroxy-6-methyl-8-ribityllumazine; L-3,4-Dihydroxybutan-2-one 4-phosphate; 2-Amino-5-formylamino-6-(5-phospho-D-ribosylamino)pyrimidin-4(3H)-one; 2,5-Diamino-6-(5-phospho-D-ribitylamino)pyrimidin-4(3H)-one; Dimethylallyl phosphate; Prenylated FMNH2

## Related pathways
  Pentose phosphate pathway; Pentose and glucuronate interconversions; Purine metabolism; Porphyrin metabolism; Terpenoid backbone biosynthesis
